Organism: Martinezella lusitana. Proteins placed by automatic annotation (unreviewed entries).

Sub-pathway: D-alanine from L-alanine
Step 1 of 1: alanine racemase (EC 5.1.1.1). Genes: GA0061101_101152 (A0A1C3TXW6), GA0061101_104338 (A0A1C3V7P8), alr (GR212_09775, A0A6L9U1M0), alr (GR212_24250, A0A6L9UEV1), GGD46_000515 (A0A7X0INW8), GGD46_001730 (A0A7X0IPM0), GGD46_005979 (A0A7X0IWX9)
  L-alanine = D-alanine [RHEA:20249]

Pathway: D-alanine biosynthesis (amino-acid biosynthesis) in Martinezella lusitana.
